A KEGG organism pathway
Organism: Acetoanaerobium sticklandii (Prokaryotes > Bacteria > Clostridia > Acetoanaerobium)
Projected from a reference pathway through KEGG orthologs, so not all of it need apply to this organism.

Genes:
* fliE (CLOST_1742): FliE [K02408]
* CLOST_1741: Flagellar M-ring protein FliF [K02409]
* fliG (CLOST_1740): flagellar motor switching and energizing component [K02410]
* CLOST_1739: protein of unknown function [K02411]
* fliI (CLOST_1738): flagellum-specific ATP synthase [K02412; EC 7.4.2.8]
* CLOST_1737: putative Flagellar export protein FliJ [K02413]
* CLOST_1735: protein of unknown function [K02414]
* CLOST_1728: putative Flagellar basal body-associated protein FliL precursor [K02415]
* fliM (CLOST_1727): FliM [K02416]
* fliY (CLOST_1726): flagellar motor switching and energizing phosphatase [K02417]
* CLOST_1724: protein of unknown function [K02418]
* fliP (CLOST_1723): component of the flagellar export machinery [K02419]
* fliQ (CLOST_1722): flagellar biosynthesis protein [K02420]
* fliR (CLOST_1721): FliR [K02421]
* flhA (CLOST_1719): putative flagellar export pore protein [K02400]
* flhB (CLOST_1720): flagellar export pore protein [K02401]
* flgB (CLOST_1744): flagellar basal-body rod protein [K02387]
* flgC (CLOST_1743): flagellar component of cell-proximal portion of basal-body rod [K02388]
* CLOST_1734: Flagellar hook capping protein [K02389]
* flgE (CLOST_1733): flagellar hook protein [K02390]
* CLOST_2362: putative Flagellar basal body rod protein [K02391]
* flgG (CLOST_2361): flagellar component of cell-distal portion of basal-body rod [K02392]
* CLOST_2360: protein of unknown function [K02395]
* flgK (CLOST_2349): flagellar hook-associated protein 1 [K02396]
* FlgL (CLOST_2348): Flagellin and related hook-associated proteins [K02397]
* hag (CLOST_2306): Hag [K02406]
* hag (CLOST_2345): Hag [K02406]
* fliD (CLOST_2332): flagellar hook-associated capping protein 2 (HAP2) [K02407]
* CLOST_2305: putative Flagellar protein FliS [K02422]
* fliS (CLOST_2331): FliS [K02422]
* ytxD (CLOST_1731): YtxD [K02556]
* motB (CLOST_1729): motility protein [K02557]
* flgM (CLOST_2352): anti-sigma factor repressor of sigma(D)-dependent transcription [K02398]
* CLOST_1755: RNA polymerase sigma factor RpoD [K03086]
* sigL (CLOST_0640): SigL [K03092]
* sigD (CLOST_1709): RNA polymerase sigma-28 factor (sigma-D) [K02405]

The pathway described above: Flagellar assembly - Acetoanaerobium sticklandii
KEGG pathway cst02040
Class: Cellular Processes > Cell motility
